Organism: Leptospirillum ferrooxidans C2-3. Proteins placed by automatic annotation (unreviewed entries).

Sub-pathway: alpha-ribazole from 5,6-dimethylbenzimidazole
Step 1 of 2: nicotinate-nucleotide--dimethylbenzimidazole phosphoribosyltransferase (EC 2.4.2.21). Genes: cobT (LFE_1464, I0IPE7)
  5,6-dimethylbenzimidazole + nicotinate beta-D-ribonucleotide = alpha-ribazole 5'-phosphate + nicotinate + H(+) [RHEA:11196]

Pathway: alpha-ribazole biosynthesis (nucleoside biosynthesis) in Leptospirillum ferrooxidans C2-3.
